Lipid metabolism > glycerolipid biosynthesis > phosphatidate > plastidial phosphatidate biosynthesis
Setaria viridis, MapMan bin assignment (PLAZA 5.0)

Identifier: 5.2.1.1
Parent bin: Lipid metabolism > glycerolipid biosynthesis > phosphatidate
Child terms with annotated genes: Lipid metabolism > glycerolipid biosynthesis > phosphatidate > plastidial phosphatidate biosynthesis > dihydroxyacetone phosphate reductase (SFD1) (1); Lipid metabolism > glycerolipid biosynthesis > phosphatidate > plastidial phosphatidate biosynthesis > glycerol-3-phosphate acyltransferase (ATS1) (1); Lipid metabolism > glycerolipid biosynthesis > phosphatidate > plastidial phosphatidate biosynthesis > lysophosphatidate acyltransferase (ATS2) (1)

Lipid metabolism > glycerolipid biosynthesis > phosphatidate > plastidial phosphatidate biosynthesis > dihydroxyacetone phosphate reductase (SFD1) (1):
LOC117843258

Lipid metabolism > glycerolipid biosynthesis > phosphatidate > plastidial phosphatidate biosynthesis > glycerol-3-phosphate acyltransferase (ATS1) (1):
LOC117837510

Lipid metabolism > glycerolipid biosynthesis > phosphatidate > plastidial phosphatidate biosynthesis > lysophosphatidate acyltransferase (ATS2) (1):
LOC117837500
